RNA biosynthesis > RNA polymerase I-dependent transcription > TFIf basal transcription factor heterodimer > large subunit
Durio zibethinus, MapMan bin assignment (PLAZA 5.0)

Identifier: 15.2.5.2
Parent bin: RNA biosynthesis > RNA polymerase I-dependent transcription > TFIf basal transcription factor heterodimer

Genes assigned to this bin (1):
- Duzib205G0267
